# Flagellar assembly - Rhizobium acidisoli
KEGG pathway rad02040
Organism: Rhizobium acidisoli (Prokaryotes > Bacteria > Alphaproteobacteria > Rhizobium)
Genes are placed on KEGG's reference pathway by orthology. The organism may not use every step.
Class: Cellular Processes > Cell motility

Genes:
fliE (CO657_01670): flagellar hook-basal body complex protein FliE [K02408]
fliF (CO657_01600): flagellar M-ring protein FliF [K02409]
fliG (CO657_01625): flagellar motor switch protein FliG [K02410]
fliI (CO657_01650): flagellar protein export ATPase FliI [K02412; EC 7.4.2.8]
CO657_01700: flagellar basal body-associated FliL family protein [K02415]
CO657_01635: flagellar motor switch protein FliM [K02416]
fliN (CO657_01630): flagellar motor switch protein FliN [K02417]
CO657_01705: flagellar biosynthesis protein FliP [K02419]
fliQ (CO657_01800): flagellar biosynthetic protein FliQ [K02420]
CO657_22785: flagellar biosynthesis protein FliQ [K02420]
fliR (CO657_01810): flagellar type III secretion system protein FliR [K02421]
flhA (CO657_01805): flagellar biosynthesis protein FlhA [K02400]
flhB (CO657_01620): flagellar biosynthesis protein FlhB [K02401]
flgA (CO657_01680): flagellar basal body P-ring formation protein FlgA [K02386]
flgB (CO657_01660): flagellar basal body rod protein FlgB [K02387]
flgC (CO657_01665): flagellar basal body rod protein FlgC [K02388]
flgD (CO657_01795): flagellar hook assembly protein FlgD [K02389]
CO657_01770: flagellar hook protein FlgE [K02390]
CO657_26010: flagellar hook protein FlgE [K02390]
flgF (CO657_01645): flagellar basal-body rod protein FlgF [K02391]
flgG (CO657_01675): flagellar basal-body rod protein FlgG [K02392]
flgH (CO657_01695): flagellar basal body L-ring protein FlgH [K02393]
flgI (CO657_01685): flagellar basal body P-ring protein FlgI [K02394]
CO657_01820: rod-binding protein [K02395]
flgK (CO657_01775): flagellar hook-associated protein FlgK [K02396]
CO657_01780: flagellar hook-associated family protein [K02397]
CO657_01720: flagellin [K02406]
CO657_01725: flagellin [K02406]
CO657_01730: flagellin [K02406]
CO657_01735: flagellin [K02406]
CO657_12960: flagellin C [K02406]
CO657_20160: flagellin [K02406]
CO657_29055: flagellin [K02406]
motA (CO657_01640): flagellar motor stator protein MotA [K02556]
CO657_01745: MotB family protein [K02557]
CO657_16740: peptidoglycan -binding protein [K02557]
CO657_01750: chemotaxis protein [K10564]
CO657_01755: flagellar hook-length control protein FliK [K10565]
CO657_19615: amino acid ABC transporter substrate-binding protein [K02424]
rpoD (CO657_13790): RNA polymerase sigma factor RpoD [K03086]
rpoN (CO657_00245): RNA polymerase sigma-54 factor [K03092]
rpoN (CO657_25085): RNA polymerase sigma-54 factor [K03092]

Related pathways:
Bacterial chemotaxis; Bacterial secretion system
